Organism: Lotus japonicus
Source: MapMan bin assignment (MapMan store resource 543)

Genes assigned to this bin (8):
lotjagi1g1v0226000_lc, lotjagi1g1v0284200, lotjagi1g1v0529500, lotjagi1g1v0792300_lc, lotjagi3g1v0193200, lotjagi3g1v0394900, lotjagi3g1v0462600, lotjagi6g1v0242900

MapMan bin: Chromatin organisation > post-translational histone modification > histone methylation > lysine methylation > class-III histone methyltransferase (Trx)
Identifier: 12.3.1.1.4
Parent bin: Chromatin organisation > post-translational histone modification > histone methylation > lysine methylation
